Serine Biosynthesis and Metabolism (SMP0391373)

Organism: Bacteroides sp. 2_2_4
Category: Metabolite Pathway / Metabolic
Propagated by homology from SMP0000829

Summary:
Serine biosynthesis is a major metabolic pathway in E. coli. Its end product, serine, is not only used in protein synthesis, but also as a precursor for the biosynthesis of glycine, cysteine, tryptophan, and phospholipids. In addition, it directly or indirectly serves as a source of one-carbon units for the biosynthesis of various compounds. The biosynthesis of serine starts with 3-phosphoglyceric acid being metabolized by a NAD driven D-3-phosphoglycerate dehydrogenase / α-ketoglutarate reductase resulting in the release of a NADH, a hydrogen ion and a phosphohydroxypyruvic acid. The latter compound then interacts with an L-glutamic acid through a 3-phosphoserine aminotransferase / phosphohydroxythreonine aminotransferase resulting in oxoglutaric acid and DL-D-phosphoserine. The DL-D-phosphoserine can also be imported into the cytoplasm through a phosphonate ABC transporter. The DL-D-phosphoserine is dephosphorylated by interacting with a water molecule through a phosphoserine phosphatase resulting in the release of a phosphate and an L-serine L-serine is then metabolized by being dehydrated through either a L-serine dehydratase 2 or a L-serine dehydratase 1 resulting in the release of a water molecule, a hydrogen ion and a 2-aminoacrylic acid. The latter compound is an isomer of a 2-iminopropanoate which reacts spontaneously with a water molecule and a hydrogen ion resulting in the release of Ammonium and pyruvic acid. Pyruvic acid then interacts with a coenzyme A through a NAD driven pyruvate dehydrogenase complex resulting in the release of a NADH, a carbon dioxide and an acetyl-CoA.

Reactions among these elements:
1. 2-Aminoacrylic acid => 2-iminopropanoate
2. 2-iminopropanoate + Water + Hydrogen Ion => Ammonium + Pyruvic acid
3. NAD + Coenzyme A + Pyruvic acid => Acetyl-CoA + Carbon dioxide + NADH
4. DL-O-Phosphoserine + Water => Phosphate + L-Serine; enzyme: phosphoserine phosphatase

Proteins:
Phosphoserine aminotransferase; Phosphoserine phosphatase; Pyruvate dehydrogenase

Genes in the diagram:
BSCG_00074, BSCG_01065

Compounds and other labels in the diagram:
2-Aminoacrylic acid; 2-iminopropanoate; 3-Phosphoglyceric acid; 4Fe-4S; Acetyl-CoA; Adenosine diphosphate; Adenosine triphosphate; Ammonium; Carbon dioxide; Coenzyme A; DL-O-Phosphoserine; Hydrogen Ion; L-Glutamic acid; L-Serine; NAD; NADH; Oxoglutaric acid; Phosphate; Phosphohydroxypyruvic acid; Protein; Pyruvic acid; Water